L-threonine degradation via oxydo-reductase pathway in Parabacteroides chinchillae

Class: Amino-acid degradation. Proteins placed by automatic annotation (unreviewed entries).

Sub-pathway: glycine from L-threonine
Step 2 of 2: glycine C-acetyltransferase (EC 2.3.1.29). Genes: kbl (SAMN05444001_1024, A0A8G2BU38)
  glycine + acetyl-CoA = (2S)-2-amino-3-oxobutanoate + CoA [RHEA:20736]
